MapMan bin: Vesicle trafficking > multi-pathway trafficking regulation > vesicle tethering > RAB-GTPase membrane association
Species: Manihot esculenta
Database: MapMan bin assignment (MapMan store resource 540)
Identifier: 22.5.2.4
Parent bin: Vesicle trafficking > multi-pathway trafficking regulation > vesicle tethering
Child terms with annotated genes: Vesicle trafficking > multi-pathway trafficking regulation > vesicle tethering > RAB-GTPase membrane association > RAB-GTPase geranylgeranyltransferase (RGT) complex (3); Vesicle trafficking > multi-pathway trafficking regulation > vesicle tethering > RAB-GTPase membrane association > RAB-GTPase GDP-dissociation inhibitor (RAB-GDI) (7); Vesicle trafficking > multi-pathway trafficking regulation > vesicle tethering > RAB-GTPase membrane association > RAB-GDI displacement factor (GDF) activities (15)

Vesicle trafficking > multi-pathway trafficking regulation > vesicle tethering > RAB-GTPase membrane association > RAB-GTPase geranylgeranyltransferase (RGT) complex (3):
LOC110608597, LOC110613628, LOC110615614

Vesicle trafficking > multi-pathway trafficking regulation > vesicle tethering > RAB-GTPase membrane association > RAB-GTPase GDP-dissociation inhibitor (RAB-GDI) (7):
- LOC110609242 (guanosine nucleotide diphosphate dissociation inhibitor 1)
- LOC110619640 (guanosine nucleotide diphosphate dissociation inhibitor At5g09550)
- LOC110619780 (guanosine nucleotide diphosphate dissociation inhibitor At5g09550)
- LOC110624574 (guanosine nucleotide diphosphate dissociation inhibitor At5g09550)
- LOC110627887 (guanosine nucleotide diphosphate dissociation inhibitor At5g09550)
- LOC110629716 (guanosine nucleotide diphosphate dissociation inhibitor At5g09550)
- manes.07g040800

Vesicle trafficking > multi-pathway trafficking regulation > vesicle tethering > RAB-GTPase membrane association > RAB-GDI displacement factor (GDF) activities (15):
- LOC110612945 (PRA1 family protein F3)
- LOC110618579 (PRA1 family protein A3)
- manes.10g024600
- LOC110613916 (PRA1 family protein F3)
- LOC110600894 (PRA1 family protein D)
- LOC110622504 (PRA1 family protein G2)
- LOC110623805 (PRA1 family protein A1)
- LOC110617495 (PRA1 family protein F2)
- LOC110621995 (PRA1 family protein E)
- LOC110610513 (PRA1 family protein H)
- LOC110630309 (PRA1 family protein B4)
- LOC110623963 (PRA1 family protein B3)
- LOC110625321 (PRA1 family protein A3)
- LOC110626430 (PRA1 family protein F3)
- LOC110624131 (PRA1 family protein A3)
